Slc3a1
Organism: Rattus norvegicus (translated from human by orthology)
Evidence: text mining, prediction, high-throughput screens or automatic expansion of pathway diagrams; not curated as such by hand
Identifier: Q64319
Protein name: Amino acid transporter heavy chain SLC3A1

Text-mined or predicted regulation:
1. Tbpl1 induces transcription of Slc3a1 [ExTRI; PMID 15579661]
2. Transcription factors without a cited paper, each regulates transcription of Slc3a1: A0A8I5ZMQ8, Esr1, Foxa1, Gata2, Gata3, Hnf4a [PAZAR, DoRothEA confidence D]